A KEGG organism pathway
Organism: Moraxella veridica (Prokaryotes > Bacteria > other Gammaproteobacteria > Moraxella)
Projected from a reference pathway through KEGG orthologs, so not all of it need apply to this organism.
Only part of this genome's gene assignments is listed here.

[Genes]
pnp (ACE1C5_09185): polyribonucleotide nucleotidyltransferase [K00962; EC 2.7.7.8]
ruvC (ACE1C5_08055): crossover junction endodeoxyribonuclease RuvC [K01159; EC 3.1.21.10]
dnaB (ACE1C5_05060): replicative DNA helicase [K02314; EC 5.6.2.3]
ACE1C5_05165: DNA primase [K02316; EC 2.7.7.101]
polA (ACE1C5_08805): DNA polymerase I [K02335; EC 2.7.7.7]
dnaE (ACE1C5_05790): DNA polymerase III subunit alpha [K02337; EC 2.7.7.7]
dnaN (ACE1C5_09940): DNA polymerase III subunit beta [K02338; EC 2.7.7.7]
dnaX (ACE1C5_04950): DNA polymerase III subunit gamma/tau [K02343; EC 2.7.7.7]
ssb (ACE1C5_00445): single-strand DNA-binding protein [K03111]
ruvB (ACE1C5_01935): holliday junction DNA helicase RuvB [K03551; EC 5.6.2.4]
recA (ACE1C5_01130): recombination protein RecA [K03553]
recD (ACE1C5_04620): exodeoxyribonuclease V alpha subunit [K03581; EC 3.1.11.5]
ACE1C5_04455: exodeoxyribonuclease V subunit gamma [K03583; EC 3.1.11.5]
recF (ACE1C5_09945): DNA replication and repair protein RecF [K03629]
recN (ACE1C5_09640): DNA repair protein RecN (Recombination protein N) [K03631]
recG (ACE1C5_00125): ATP-dependent DNA helicase RecG [K03655; EC 5.6.2.4]
recJ (ACE1C5_01355): single-stranded-DNA-specific exonuclease [K07462; EC 3.1.-.-]
dnaQ (ACE1C5_04365): ribonuclease HI / DNA polymerase III subunit epsilon [K14159; EC 3.1.26.4, 2.7.7.7]
ACE1C5_02970: helix-turn-helix domain-containing protein [K15255; EC 5.6.2.3]

The pathway described above: Homologous recombination - Moraxella veridica
KEGG pathway mvf03440
Class: Genetic Information Processing > Replication and repair

Homologous recombination (HR) is essential for the accurate repair of DNA double-strand breaks (DSBs), potentially lethal lesions. HR takes place in the late S-G2 phase of the cell cycle and involves the generation of a single-stranded region of DNA, followed by strand invasion, formation of a Holliday junction, DNA synthesis using the intact strand as a template, branch migration and resolution. It is investigated that RecA/Rad51 family proteins play a central role. The breast cancer susceptibility protein Brca2 and the RecQ helicase BLM (Bloom syndrome mutated) are tumor suppressors that maintain genome integrity, at least in part, through HR.
